Target: Kcnj13
Organism: Mus musculus (translated from human by orthology)
Evidence: text mining, prediction, high-throughput screens or automatic expansion of pathway diagrams; not curated as such by hand
Identifier: P86046
Protein name: Inward rectifier potassium channel 13

Text-mined or predicted regulation:
- Transcription factors without a cited paper, each regulates transcription of Kcnj13: Foxa1, Gata3 [PAZAR, DoRothEA confidence D]